UMP biosynthesis via salvage pathway in Rothia kristinae

Class: Pyrimidine metabolism. Proteins placed by automatic annotation (unreviewed entries).

Sub-pathway: UMP from uracil
Step 1 of 1: uracil phosphoribosyltransferase (EC 2.4.2.9). Genes: upp (AN277_0209120, A0A199NS09)
  UMP + diphosphate = 5-phospho-alpha-D-ribose 1-diphosphate + uracil [RHEA:13017]

Sub-pathway: UMP from uridine
Step 1 of 1: uridine/cytidine kinase (EC 2.7.1.48). Genes: AN277_0203975 (A0A147EAN6)
  uridine + ATP = UMP + ADP + H(+) [RHEA:16825]
  cytidine + ATP = CMP + ADP + H(+) [RHEA:24674]
